Organism: Niallia alba. Proteins placed by automatic annotation (unreviewed entries).

Sub-pathway: S-methyl-5-thio-alpha-D-ribose 1-phosphate from S-methyl-5'-thioadenosine (hydrolase route)
Step 1 of 2: adenosylhomocysteine nucleosidase (EC 3.2.2.9); methylthioadenosine nucleosidase (EC 3.2.2.16). Genes: mtnN (HHU08_16345, A0A7Y0KBA3)
  S-methyl-5'-thioadenosine + H2O = 5-(methylsulfanyl)-D-ribose + adenine [RHEA:13617]
  5'-deoxyadenosine + H2O = 5-deoxy-D-ribose + adenine [RHEA:29859]
  S-adenosyl-L-homocysteine + H2O = S-(5-deoxy-D-ribos-5-yl)-L-homocysteine + adenine [RHEA:17805]

Pathway: L-methionine biosynthesis via salvage pathway (amino-acid biosynthesis) in Niallia alba.
